Lysine degradation in Rippkaea orientalis PCC 8801
Subsystem of KBase model GCF_000021805.1, a genome-scale metabolic model of Rippkaea orientalis PCC 8801. It holds 3 reactions and 2 genes.
The model file names no subsystems; reactions are grouped by the subsystem or pathway that their identifiers have in BiGG, VMH, KEGG or MetaCyc, so a group may be only a fragment of its pathway.

1. L-lysine carboxy-lyase (cadaverine-forming), EC 4.1.1.18
   L-Lysine + H+ → CO2 + Cadaverine  (cytosol)
   Genes: PCC8801_RS11395

2. 6-Amino-2-oxohexanoate cyclation
   2-Oxo-6-aminocaproate → H2O + H+ + delta1-Piperideine-2-carboxylate  (cytosol)

3. Butanoyl-CoA:(acceptor) 2,3-oxidoreductase, EC 1.3.1.44, 1.3.8.1
   NADH + H+ + Crotonyl-CoA → NAD + Butyryl-CoA  (cytosol)
   Genes: PCC8801_RS00140

Genes: PCC8801_RS11395, PCC8801_RS00140